Lysosome - Niastella koreensis
KEGG pathway nko04142
Organism: Niastella koreensis (Prokaryotes > Bacteria > Bacteroidota > Niastella)
The steps and any description are KEGG's general ones. This genome's genes are matched to them by orthology.
Class: Cellular Processes > Transport and catabolism

## Genes
  Niako_0190: Sulphatase-modifying factor protein [K13444; EC 1.8.3.7]
  Niako_1435: Sulphatase-modifying factor protein [K13444; EC 1.8.3.7]
  Niako_3744: Sulphatase-modifying factor protein [K13444; EC 1.8.3.7]
  Niako_1718: protein of unknown function DUF1211 [K24915]
  Niako_6153: protein of unknown function DUF1211 [K24915]
  Niako_6464: protein of unknown function DUF1211 [K24915]
  Niako_0670: Glucan endo-1,6-beta-glucosidase [K01201; EC 3.2.1.45]
  Niako_6169: Glucosylceramidase [K01201; EC 3.2.1.45]
  Niako_6170: Glucan endo-1,6-beta-glucosidase [K01201; EC 3.2.1.45]
  Niako_0760: Alpha-N-acetylglucosaminidase [K01205; EC 3.2.1.50]
  Niako_3492: Alpha-N-acetylglucosaminidase, Alpha-L-fucosidase [K01205; EC 3.2.1.50]
  Niako_2409: Beta-glucuronidase [K01195; EC 3.2.1.31]
  Niako_4401: Beta-glucuronidase [K01195; EC 3.2.1.31]
  Niako_0681: glycoside hydrolase family 29 (alpha-L-fucosidase) [K01206; EC 3.2.1.51]
  Niako_2221: glycoside hydrolase family 29 (alpha-L-fucosidase) [K01206; EC 3.2.1.51]
  Niako_2254: coagulation factor 5/8 type domain protein [K01206; EC 3.2.1.51]
  Niako_2367: Alpha-L-fucosidase [K01206; EC 3.2.1.51]
  Niako_2371: coagulation factor 5/8 type domain protein [K01206; EC 3.2.1.51]
  Niako_2422: glycoside hydrolase family 29 (alpha-L-fucosidase) [K01206; EC 3.2.1.51]
  Niako_3491: glycoside hydrolase family 29 (alpha-L-fucosidase) [K01206; EC 3.2.1.51]
  Niako_3758: Alpha-L-fucosidase [K01206; EC 3.2.1.51]
  Niako_5368: glycoside hydrolase family 29 (alpha-L-fucosidase) [K01206; EC 3.2.1.51]
  Niako_5370: glycoside hydrolase family 29 (alpha-L-fucosidase) [K01206; EC 3.2.1.51]
  Niako_7262: glycoside hydrolase family 29 (alpha-L-fucosidase) [K01206; EC 3.2.1.51]
  Niako_7274: glycoside hydrolase family 29 (alpha-L-fucosidase) [K01206; EC 3.2.1.51]
  Niako_7275: Alpha-L-fucosidase [K01206; EC 3.2.1.51]
  Niako_3959: Beta-N-acetylhexosaminidase [K12373; EC 3.2.1.52]
  Niako_4373: Beta-N-acetylhexosaminidase [K12373; EC 3.2.1.52]
  Niako_7263: Beta-N-acetylhexosaminidase [K12373; EC 3.2.1.52]
  Niako_0563: glycosyl hydrolase BNR repeat-containing protein [K01186; EC 3.2.1.18]
  Niako_2799: glycosyl hydrolase BNR repeat-containing protein [K01186; EC 3.2.1.18]
  Niako_5013: glycosyl hydrolase BNR repeat-containing protein [K01186; EC 3.2.1.18]
  Niako_3957: N(4)-(beta-N-acetylglucosaminyl)-L-asparaginase [K01444; EC 3.5.1.26]
